Organism: Maribacter aurantiacus. Proteins placed by automatic annotation (unreviewed entries).

Sub-pathway: adenosylcobalamin from cob(II)yrinate a,c-diamide
Step 2 of 7: corrinoid adenosyltransferase (EC 2.5.1.17). Genes: FEK29_06605 (A0A5R8M8C7)
  2 cob(II)yrinate a,c diamide + reduced [electron-transfer flavoprotein] + 2 ATP = 2 adenosylcob(III)yrinate a,c-diamide + 2 triphosphate + oxidized [electron-transfer flavoprotein] + 3 H(+) [RHEA:11528]
  2 cob(II)alamin + reduced [electron-transfer flavoprotein] + 2 ATP = 2 adenosylcob(III)alamin + 2 triphosphate + oxidized [electron-transfer flavoprotein] + 3 H(+) [RHEA:28671]

Pathway: adenosylcobalamin biosynthesis (cofactor biosynthesis) in Maribacter aurantiacus.
